LPS core biosynthesis in Maribacter algarum (ex Zhang et al. 2020)

Class: Bacterial outer membrane biogenesis. Proteins placed by automatic annotation (unreviewed entries).

Member: lipid IVA 3-deoxy-D-manno-octulosonic acid transferase (EC 2.4.99.12). Genes: FEE95_02655 (A0A5S3PTM0)
  lipid IVA (E. coli) + CMP-3-deoxy-beta-D-manno-octulosonate = alpha-Kdo-(2->6)-lipid IVA (E. coli) + CMP + H(+) [RHEA:28066]
